Organism: Oreochromis aureus. Proteins placed by automatic annotation (unreviewed entries).

Member: NADP-retinol dehydrogenase (EC 1.1.1.300). Genes: rdh10a (A0A668TT33)
  all-trans-retinol + NADP(+) = all-trans-retinal + NADPH + H(+) [RHEA:25033]

Pathway: retinol metabolism (cofactor metabolism) in Oreochromis aureus.
